# tetrapyrrole synthesis > glu-tRNA reductase

Organism: Eucalyptus grandis
Source: MapMan bin assignment (MapMan 3, Phytozome 201)

Genes assigned to this bin (1):
- LOC104449206 (glutamyl-tRNA reductase 1, chloroplastic)

Identifier: 19.2
Parent bin: tetrapyrrole synthesis
